A KEGG organism pathway
Organism: Tupaia chinensis (Chinese tree shrew) (Eukaryotes > Animals > Mammals > Scandentia)
Genes are placed on KEGG's reference pathway by orthology. The organism may not use every step.

Interactions and regulation (reference wiring, genes placed by orthology)
* ATP6V1A group (ATP6V1A, ATP6V1B1, ATP6V1B2, ATP6V1C2, ATP6V1C1, ATP6V1D, ATP6V1E1, ATP6V1E2, ATP6V1F, ATP6V1G3, ATP6V1G1, ATP6V1G2, ATP6V0E1, ATP6V0E2, ATP6V0A4, ATP6V0A1, ATP6V0A2, TCIRG1, ATP6V0D2, ATP6V0D1, ATP6V1H, ATP6AP1, ATP6V0C, ATP6V0B, 102477755 [ATPeV1E]) activates H+ by phosphorylation.
* ERO1A activates PDIA4.
* GNAS/102501321 [GNAS] activates ADCY3/ADCY9.
* KCNQ1 activates Potassium cation by phosphorylation.
* KCNQ1 activates PRKACA/PRKACB, SLC12A2 and ADCY3/ADCY9 by phosphorylation via 3',5'-Cyclic AMP.
* PRKACA/PRKACB activates ADCY3/ADCY9 by phosphorylation via 3',5'-Cyclic AMP.
* PRKACA/PRKACB activates CFTR by phosphorylation.
* CFTR activates Cl- by phosphorylation.
* SLC12A2 activates Potassium cation, Sodium cation and Cl- by phosphorylation.
* SLC12A2 activates PRKACA/PRKACB and ADCY3/ADCY9 by phosphorylation via 3',5'-Cyclic AMP.
* PRKCA activates PLCG1/PLCG2 by phosphorylation via Diacylglycerol.
* PRKCA activates ACTB/ACTG1 by phosphorylation.

Genes
* PLCG1 (102469651): phospholipase C gamma 1 [K01116; EC 3.1.4.11]
* ATP6V1H (102501878): ATPase H+ transporting V1 subunit H [K02144]
* ATP6V1A (102480786): ATPase H+ transporting V1 subunit A [K02145; EC 7.1.2.2]
* ATP6V0D2 (102484972): ATPase H+ transporting V0 subunit d2 [K02146]
* ATP6V0D1 (102489386): ATPase H+ transporting V0 subunit d1 [K02146]
* ATP6V1B1 (102489634): ATPase H+ transporting V1 subunit B1 [K02147]
* ATP6V1B2 (102493700): ATPase H+ transporting V1 subunit B2 [K02147]
* ATP6V1C2 (102491497): ATPase H+ transporting V1 subunit C2 [K02148]
* ATP6V1C1 (102493484): ATPase H+ transporting V1 subunit C1 [K02148]
* ATP6V1D (102471062): ATPase H+ transporting V1 subunit D [K02149]
* ATP6V1E1 (102477361): ATPase H+ transporting V1 subunit E1 [K02150]
* 102477755: V-type H+-transporting ATPase subunit E [K02150]
* ATP6V1E2 (102500238): ATPase H+ transporting V1 subunit E2 [K02150]
* ATP6V1F (102498042): ATPase H+ transporting V1 subunit F [K02151]
* ATP6V1G3 (102467792): ATPase H+ transporting V1 subunit G3 [K02152]
* ATP6V1G1 (102492630): ATPase H+ transporting V1 subunit G1 [K02152]
* ATP6V1G2 (102497146): ATPase H+ transporting V1 subunit G2 [K02152]
* ATP6V0E1 (102495375): ATPase H+ transporting V0 subunit e1 [K02153]
* ATP6V0E2 (102500821): ATPase H+ transporting V0 subunit e2 [K02153]
* ATP6V0A4 (102475330): ATPase H+ transporting V0 subunit a4 [K02154]
* ATP6V0A1 (102493162): ATPase H+ transporting V0 subunit a1 [K02154]
* ATP6V0A2 (102499874): ATPase H+ transporting V0 subunit a2 [K02154]
* TCIRG1 (102500889): T-cell immune regulator 1, ATPase H+ transporting V0 subunit a3 [K02154]
* ATP6V0C (102495949): ATPase H+ transporting V0 subunit c [K02155]
* PRKCA (102495954): protein kinase C alpha [K02677; EC 2.7.11.13]
* ATP6V0B (102489105): ATPase H+ transporting V0 subunit b [K03661]
* ATP6AP1 (102494773): ATPase H+ transporting accessory protein 1 [K03662]
* PRKACA (102478525): protein kinase cAMP-activated catalytic subunit alpha [K04345; EC 2.7.11.11]
* PRKACB (102502506): protein kinase cAMP-activated catalytic subunit beta [K04345; EC 2.7.11.11]
* GNAS (102489563): guanine nucleotide-binding protein G(s) subunit alpha isoforms XLas [K04632]
* 102501321: guanine nucleotide-binding protein G(s) subunit alpha [K04632]
* KCNQ1 (102500494): potassium voltage-gated channel subfamily Q member 1 [K04926]
* CFTR (102490714): cystic fibrosis transmembrane conductance regulator [K05031; EC 5.6.1.6]
* ACTB (102479926): actin beta [K05692]
* ACTG1 (102498431): actin gamma 1 [K05692]
* TJP1 (102502102): tight junction protein 1 [K05701]
* PLCG2 (102483786): phospholipase C gamma 2 [K05859; EC 3.1.4.11]
* TJP2 (102482678): tight junction protein 2 [K06098]
* SEC61G (102480112): Sec61 translocon gamma subunit [K07342]
* ARF1 (102502051): ADP-ribosylation factor 1 [K07937]
* ADCY3 (102477532): adenylate cyclase 3 [K08043; EC 4.6.1.1]
* ADCY9 (102477344): adenylate cyclase 9 [K08049; EC 4.6.1.1]
* SEC61B (102477656): Sec61 translocon beta subunit [K09481]
* PDIA4 (102470888): protein disulfide isomerase family A member 4 [K09582; EC 5.3.4.1]
* KDELR1 (102480070): KDEL endoplasmic reticulum protein retention receptor 1 [K10949]
* KDELR2 (102488329): KDEL endoplasmic reticulum protein retention receptor 2 [K10949]
* ERO1A (102481354): ERO1-like protein alpha [K10950; EC 1.8.4.-]
* SLC12A2 (102489962): solute carrier family 12 member 2 [K10951]
* SEC61A2 (102480124): Sec61 translocon alpha 2 subunit [K10956]
* SEC61A1 (102490355): Sec61 translocon alpha 1 subunit [K10956]

This pathway is Vibrio cholerae infection - Tupaia chinensis (Chinese tree shrew).
KEGG pathway tup05110
Class: Human Diseases > Infectious disease: bacterial

Cholera toxin (CTX) is one of the main virulence factors of Vibrio cholerae. Once secreted, CTX B-chain (CTXB) binds to ganglioside GM1 on the surface of the host's cells. After binding takes place, the entire CTX complex is carried from plasma membrane (PM) to endoplasmic reticulum (ER). In the ER, the A-chain (CTXA) is recognized by protein disulfide isomerase (PDI), unfolded, and delivered to the membrane where the membrane-associated ER-oxidase, Ero1, oxidizes PDI to release the CTXA into the protein-conducting channel, Sec61. CTXA is then retro-translocated to the cytosol and induces water and electrolyte secretion by increasing cAMP levels via adenylate cyclase (AC) to exert toxicity. Other than CTX, Vibrio cholerae generates several toxins that are perilous to eukaryotic cells. Zonula occludens toxin (ZOT) causes tight junction disruption through protein kinase C-dependent actin polymerization. RTX toxin (RtxA) causes actin depolymerization by covalently cross-linking actin monomers into dimers, trimers, and higher multimers. Vibrio cholerae cytolysin (VCC) is an important pore-forming toxin. The assembly of VCC anion channels in cells cause vacuolization and lysis.
